Poll
Organism: Rattus norvegicus (translated from human by orthology)
Evidence: text mining, prediction, high-throughput screens or automatic expansion of pathway diagrams; not curated as such by hand
Identifier: Q5RKI3
Protein name: DNA polymerase lambda

Text-mined or predicted regulation:
- A6HC66 regulates transcription of Poll [HTRIdb, PAZAR, DoRothEA confidence D; PMID 19828020]
- A6JDX4 induces transcription of Poll [ExTRI; PMID 17099721]
- Sp1 (Transcription factor Sp1) induces transcription of Poll [ExTRI; PMID 17099721]
- Tp53 (Cellular tumor antigen p53) induces transcription of Poll [GEREDB; PMID 12509270]
- Transcription factors without a cited paper, each regulates transcription of Poll: A6JL60 [ENCODE-proximal]; Nr2c2 [ReMap, DoRothEA confidence D]; Rfx2 [HOCOMOCO, ReMap, DoRothEA confidence C]